Arginine and proline metabolism - Faecalibacillus intestinalis
KEGG pathway fit00330
Organism: Faecalibacillus intestinalis (Prokaryotes > Bacteria > other Bacillota > Faecalibacillus)
Genes are placed on KEGG's reference pathway by orthology. The organism may not use every step.
Class: Metabolism > Amino acid metabolism

## Proline biosynthesis, glutamate => proline (module M00015, complete in this genome)
1) L-Glutamate => L-Glutamyl 5-phosphate. ATP + L-Glutamate <=> ADP + L-Glutamyl 5-phosphate (R00239, EC 2.7.2.11). Catalysed by glutamate 5-kinase: proB (Fi14EGH31_12470).
2) L-Glutamyl 5-phosphate => L-Glutamate 5-semialdehyde. L-Glutamate 5-semialdehyde + Orthophosphate + NADP+ <=> L-Glutamyl 5-phosphate + NADPH + H+ (R03313, EC 1.2.1.41). Catalysed by glutamate-5-semialdehyde dehydrogenase: proA (Fi14EGH31_12480).
3) L-Glutamate 5-semialdehyde <=> (S)-1-Pyrroline-5-carboxylate. L-Glutamate 5-semialdehyde <=> (S)-1-Pyrroline-5-carboxylate + H2O (R03314). Non-enzymatic.
4) (S)-1-Pyrroline-5-carboxylate <=> L-Proline. L-Proline + NADP+ <=> (S)-1-Pyrroline-5-carboxylate + NADPH + H+ (R01251, EC 1.5.1.2). Catalysed by pyrroline-5-carboxylate reductase: proC1 (Fi14EGH31_21350).

## Further reactions
  (S)-1-Pyrroline-5-carboxylate <=> L-Proline. L-Proline + NAD+ <=> (S)-1-Pyrroline-5-carboxylate + NADH + H+ (R01248, EC 1.5.1.2). Catalysed by pyrroline-5-carboxylate reductase: proC1.
  L-1-Pyrroline-3-hydroxy-5-carboxylate => Hydroxyproline. Hydroxyproline + NAD+ <=> L-1-Pyrroline-3-hydroxy-5-carboxylate + NADH + H+ (R03291, EC 1.5.1.2). Catalysed by pyrroline-5-carboxylate reductase: proC1.
  L-1-Pyrroline-3-hydroxy-5-carboxylate => Hydroxyproline. Hydroxyproline + NADP+ <=> L-1-Pyrroline-3-hydroxy-5-carboxylate + NADPH + H+ (R03293, EC 1.5.1.2). Catalysed by pyrroline-5-carboxylate reductase: proC1.
  L-Proline <=> D-Proline (R01255, EC 5.1.1.4). Catalysed by proline racemase: prdF (Fi14EGH31_28920).

## Modules complete in this genome
  Proline biosynthesis, glutamate => proline (M00015)
